Pyridoxal phosphate biosynthesis in Salegentibacter mishustinae F1

Genome GCF_020310005.1 (Bacteroidota); 5 of 8 orthologous groups present.

- PdxB, 4-phosphoerythronate dehydrogenase (COG1052; EC 1.1.1.290): LDL76_RS12355 (WP_225571998.1, 329 aa), LDL76_RS15230 (WP_225572411.1, 300 aa)
- dxs, Deoxyxylulose-5-phosphate synthase (COG1154; EC 2.2.1.7): LDL76_RS04435 (WP_225573450.1, 592 aa)
- pdxA, 4-hydroxy-L-threonine phosphate dehydrogenase PdxA (COG1995; EC 1.1.1.262): LDL76_RS05450 (WP_225573611.1, 348 aa)
- pdxJ, Pyridoxine 5'-phosphate synthase PdxJ (COG0854; EC 2.6.99.2): LDL76_RS03410 (WP_225573300.1, 237 aa)
- pdxH, Pyridoxine/pyridoxamine 5'-phosphate oxidase (COG0259; EC 1.4.3.5): LDL76_RS12165 (WP_225571969.1, 215 aa)
Not found in this genome: pdxK (COG2240), SNZ1 (COG0214), SNZ2 (COG0311)
